A KEGG organism pathway
Organism: Anabaenopsis elenkinii (Prokaryotes > Bacteria > Cyanobacteriota > Anabaenopsis)
Projected from a reference pathway through KEGG orthologs, so not all of it need apply to this organism.

Genes
* htpG (IM676_04845): molecular chaperone HtpG [K04079]
* IM676_04645: tRNA-Met [K14230]
* IM676_06245: tRNA-Met [K14230]
* IM676_18430: tRNA-Ile [K14230]
* dnaK (IM676_00150): molecular chaperone DnaK [K04043]
* IM676_06210: Hsp70 family protein [K04043]
* dnaK (IM676_11220): molecular chaperone DnaK [K04043]
* dnaK (IM676_17330): molecular chaperone DnaK [K04043]
* groL (IM676_08810): chaperonin GroEL [K04077; EC 5.6.1.7]
* groL (IM676_14625): chaperonin GroEL [K04077; EC 5.6.1.7]

Name of this pathway: Integrated stress response (ISR) signaling pathway - Anabaenopsis elenkinii
KEGG pathway aee04156
Class: Cellular Processes > Cell growth and death
